A KEGG organism pathway
Organism: Chryseobacterium suipulveris (Prokaryotes > Bacteria > Bacteroidota > Chryseobacterium)
The steps and any description are KEGG's general ones. This genome's genes are matched to them by orthology.
Only part of this genome's gene assignments is listed here.

## Reactions
* Thiamin monophosphate => Thiamin diphosphate. ATP + Thiamin monophosphate <=> ADP + Thiamin diphosphate (R00617, EC 2.7.4.16). Catalysed by thiamine-monophosphate kinase: thiL (MTP09_13745).
* Thiamin monophosphate => Thiamine. Thiamin monophosphate + H2O <=> Thiamine + Orthophosphate (R02135, EC 3.1.3.1, 3.1.3.100). Catalysed by alkaline phosphatase: MTP09_02790; ribosome biogenesis GTPase / thiamine phosphate phosphatase: rsgA (MTP09_07210).
* Thiamine => Thiamin diphosphate. ATP + Thiamine <=> AMP + Thiamin diphosphate (R00619, EC 2.7.6.2). Catalysed by thiamine pyrophosphokinase: MTP09_12105.
* Thiamin diphosphate => Thiamin monophosphate. Thiamin diphosphate + H2O <=> Thiamin monophosphate + Orthophosphate (R00615, EC 3.6.1.-). Catalysed by ribosome biogenesis GTPase / thiamine phosphate phosphatase: rsgA.
* Thiamin diphosphate => Thiamin triphosphate. Thiamin diphosphate + ADP <=> Thiamin triphosphate + AMP (R11319, EC 2.7.4.3). Catalysed by adenylate kinase: MTP09_04570.
* [Enzyme]-cysteine + L-Cysteine => [Enzyme]-S-sulfanylcysteine. [Enzyme]-cysteine + L-Cysteine <=> [Enzyme]-S-sulfanylcysteine + L-Alanine (R07460, EC 2.8.1.7). Catalysed by cysteine desulfurase: MTP09_04665.

The pathway described above: Thiamine metabolism - Chryseobacterium suipulveris
KEGG pathway csup00730
Class: Metabolism > Metabolism of cofactors and vitamins
